GMP biosynthesis via salvage pathway in Erwinia piriflorinigrans CFBP 5888

Class: Purine metabolism. Proteins placed by automatic annotation (unreviewed entries).

Sub-pathway: GMP from guanine
Step 1 of 1: hypoxanthine phosphoribosyltransferase (EC 2.4.2.8); xanthine phosphoribosyltransferase (EC 2.4.2.22). Genes: gpt (EPIR_0954, V5Z5S0)
  GMP + diphosphate = guanine + 5-phospho-alpha-D-ribose 1-diphosphate [RHEA:25424]
  IMP + diphosphate = hypoxanthine + 5-phospho-alpha-D-ribose 1-diphosphate [RHEA:17973]
  XMP + diphosphate = xanthine + 5-phospho-alpha-D-ribose 1-diphosphate [RHEA:10800]

Not placed at a step:
Member: inosine kinase (EC 2.7.1.73). Genes: gsk (EPIR_1098, V5Z5A4)
  guanosine + ATP = GMP + ADP + H(+) [RHEA:27710]
  inosine + ATP = IMP + ADP + H(+) [RHEA:21140]
